A KEGG organism pathway
Organism: Mycobacterium senriense (Prokaryotes > Bacteria > Actinomycetota > Mycobacterium)
Derived from the reference map by orthology, which does not show that the pathway is active here.
Only part of this genome's gene assignments is listed here.

[Reactions]
* 4-Isopropylbenzaldehyde => p-Cumate. 4-Isopropylbenzaldehyde + NAD+ + H2O <=> p-Cumate + NADH + H+ (R05235, EC 1.2.1.29). Catalysed by p-cumic aldehyde dehydrogenase: MTY59_41760.
* 2-Hydroxy-2,4-pentadienoate => 4-Hydroxy-2-oxopentanoate. 2-Hydroxy-2,4-pentadienoate + H2O <=> 4-Hydroxy-2-oxopentanoate (R02601, EC 4.2.1.80). Catalysed by 2-keto-4-pentenoate hydratase: hsaE (MTY59_24660).
* 4-Hydroxy-2-oxopentanoate => Pyruvate + Acetaldehyde. Acetaldehyde + Pyruvate <=> 4-Hydroxy-2-oxopentanoate (R00750, EC 4.1.3.39). Catalysed by 4-hydroxy 2-oxovalerate aldolase: bphI-2 (MTY59_24680).

Name of this pathway: Xylene degradation - Mycobacterium senriense
KEGG pathway mser00622
Class: Metabolism > Xenobiotics biodegradation and metabolism
